Pathway: Folate transport and metabolism - Lawsonella clevelandensis
KEGG pathway cbq04981
Organism: Lawsonella clevelandensis (Prokaryotes > Bacteria > Actinomycetota > Lawsonella)
Projected from a reference pathway through KEGG orthologs, so not all of it need apply to this organism.
Class: Organismal Systems > Digestive system

[Genes]
AL705_02295: hypothetical protein [K00287; EC 1.5.1.3]
AL705_01920: serine hydroxymethyltransferase [K00600; EC 2.1.2.1]
AL705_02290: thymidylate synthase [K00560; EC 2.1.1.45]
